# Other glycan degradation - Tenuifilum thalassicum
KEGG pathway ttz00511
Organism: Tenuifilum thalassicum (Prokaryotes > Bacteria > Bacteroidota > Tenuifilum)
The steps and any description are KEGG's general ones. This genome's genes are matched to them by orthology.
Class: Metabolism > Glycan biosynthesis and metabolism

Genes:
- FHG85_11895: DUF4981 domain-containing protein [K01190; EC 3.2.1.23]
- FHG85_08150: glycoside hydrolase family 2 protein [K01190; EC 3.2.1.23]
- FHG85_11145: family 20 glycosylhydrolase [K12373; EC 3.2.1.52]
- FHG85_11155: glycoside hydrolase family 2 protein [K01192; EC 3.2.1.25]
